(S)-allantoin degradation in Pseudomonas leptonychotis

Class: Nitrogen metabolism. Proteins placed by automatic annotation (unreviewed entries).

Sub-pathway: (S)-ureidoglycolate from allantoate (aminidohydrolase route)
Step 1 of 1: allantoicase (EC 3.5.3.4). Genes: alc (D8779_11250, A0A4V4R925)
  allantoate + H2O = (S)-ureidoglycolate + urea [RHEA:11016]

Not placed at a step:
Member: ureidoglycolate lyase (EC 4.3.2.3). Genes: allA (D8779_11245, A0A4T1ZUT4)
  (S)-ureidoglycolate = urea + glyoxylate [RHEA:11304]
